L-proline biosynthesis in Dissulfurispira thermophila

Class: Amino-acid biosynthesis. Proteins placed by automatic annotation (unreviewed entries).

Sub-pathway: L-glutamate 5-semialdehyde from L-glutamate
Step 1 of 2: glutamate 5-kinase (EC 2.7.2.11). Genes: proB (JZK55_10490, A0A7G1H326)
  L-glutamate + ATP = L-glutamyl 5-phosphate + ADP [RHEA:14877]
Step 2 of 2: glutamate-5-semialdehyde dehydrogenase (EC 1.2.1.41). Genes: proA (JZK55_20120, A0A7G1H2S3)
  L-glutamate 5-semialdehyde + phosphate + NADP(+) = L-glutamyl 5-phosphate + NADPH + H(+) [RHEA:19541]

Sub-pathway: L-proline from L-glutamate 5-semialdehyde
Step 1 of 1: pyrroline-5-carboxylate reductase (EC 1.5.1.2). Genes: proC (JZK55_23030, A0A7G1H5I4)
  L-proline + NAD(+) = (S)-1-pyrroline-5-carboxylate + NADH + 2 H(+) [RHEA:14105]
  L-proline + NADP(+) = (S)-1-pyrroline-5-carboxylate + NADPH + 2 H(+) [RHEA:14109]
